Pathway: Mannose type O-glycan biosynthesis - Corynebacterium freneyi
KEGG pathway cfy00515
Organism: Corynebacterium freneyi (Prokaryotes > Bacteria > Actinomycetota > Corynebacterium)
Genes are placed on KEGG's reference pathway by orthology. The organism may not use every step.
Class: Metabolism > Glycan biosynthesis and metabolism

Reactions:
Dolichyl phosphate D-mannose + [Protein]-L-serine => (Man)1 (Ser/Thr)1. Dolichyl phosphate D-mannose + [Protein]-L-serine <=> Dolichyl phosphate + G13027 (R07620, EC 2.4.1.109). Catalysed by dolichyl-phosphate-mannose-protein mannosyltransferase: I6L56_06000.
